Glycine, serine, alanine, and threonine metabolism in Oxalobacter formigenes HOxBLS
Subsystem of AGORA2 Oxalobacter formigenes HOxBLS, a genome-scale metabolic model of Oxalobacter formigenes HOxBLS, version 2.01. It holds 14 reactions and 12 genes.
Reactions are grouped by the subsystem they have in other AGORA2 strains.

1. L-2-amino-3-oxobutanoate decarboxylation (spontaneous), EC 1.1.1.381
   L-2-amino-3-oxobutanoic acid + H+ -> ammonioacetone + CO2  (cytoplasm)
   MetaNetX MNXR68366

2. aspartate kinase, irreversible
   L-aspartate + ATP -> 4-Phospho-L-aspartate + ADP  (cytoplasm)
   Genes: 556268.6.54.peg

3. aspartate-semialdehyde dehydrogenase, EC 1.2.1.11
   L-Aspartate 4-semialdehyde + NADP+ + phosphate <-> 4-Phospho-L-aspartate + H+ + NADPH  (cytoplasm)
   Genes: 556268.6.1690_2.peg
   MetaNetX MNXR832

4. homoserine dehydrogenase (NADH), EC 1.1.1.3
   L-homoserine + NAD+ <-> L-Aspartate 4-semialdehyde + H+ + NADH  (cytoplasm)
   Genes: 556268.6.2321.peg
   MetaNetX MNXR3044

5. homoserine dehydrogenase (NADPH), EC 1.1.1.3
   L-homoserine + NADP+ <-> L-Aspartate 4-semialdehyde + H+ + NADPH  (cytoplasm)
   Genes: 556268.6.2321.peg
   MetaNetX MNXR3045

6. homoserine kinase, EC 2.7.1.39
   ATP + L-homoserine -> ADP + H+ + O-phosphonato-L-homoserine(2-)  (cytoplasm)
   Genes: 556268.6.peg.2230 or 556268.6.peg.2428
   Rhea 13988; KEGG R01771; MetaNetX MNXR100737

7. Threonine Synthase, EC 4.2.3.1
   H2O + O-phosphonato-L-homoserine(2-) -> phosphate + L-threonine  (cytoplasm)
   Genes: 556268.6.1389.peg
   KEGG R01466; MetaNetX MNXR104846

8. L-Threonine Deaminase, EC 4.3.1.19
   L-threonine -> 2-Oxobutanoate + Ammonium  (cytoplasm)
   Genes: 556268.6.2436_3.peg
   KEGG R00996; MetaNetX MNXR104714

9. Phosphoserine Transaminase, EC 2.6.1.52
   3-phosphonatooxypyruvate(3-) + L-glutamate -> 2-Oxoglutarate + O-Phospho-L-serine  (cytoplasm)
   Genes: 556268.6.2652_2.peg
   Rhea 14332; KEGG R04173; MetaNetX MNXR103225

10. Phosphoserine Phosphatase (L-Serine), EC 3.1.3.3
   H2O + O-Phospho-L-serine -> phosphate + L-serine  (cytoplasm)
   Genes: 556268.6.1887_4.peg
   Rhea 21211; KEGG R00582; MetaNetX MNXR103260

11. Glycine Hydroxymethyltransferase, Reversible, EC 2.1.2.1
   L-serine + 5,6,7,8-Tetrahydrofolate <-> Glycine + H2O + 5,10-Methylenetetrahydrofolate  (cytoplasm)
   Genes: 556268.6.2166.peg
   Rhea 15484; KEGG R00945; MetaNetX MNXR100142

12. serine-pyruvate aminotransferase, EC 2.6.1.51
   Pyruvate + L-serine <-> L-alanine + 3-hydroxypyruvate  (cytoplasm)
   Genes: 556268.6.peg.2859
   KEGG R00585; MetaNetX MNXR104504

13. glycerate dehydrogenase, EC 1.1.1.29
   H+ + 3-hydroxypyruvate + NADH <-> D-glycerate + NAD+  (cytoplasm)
   Genes: 556268.6.peg.2175
   MetaNetX MNXR2769

14. Glycerate dehydrogenase (NADP), EC 1.1.1.79, 1.1.1.81
   H+ + 3-hydroxypyruvate + NADPH <-> D-glycerate + NADP+  (cytoplasm)
   Genes: 556268.6.peg.2175
   MetaNetX MNXR3016

Genes: 556268.6.1690_2.peg, 556268.6.54.peg, 556268.6.2166.peg, 556268.6.peg.2175, 556268.6.2321.peg, 556268.6.peg.2230, 556268.6.peg.2428, 556268.6.2652_2.peg, 556268.6.1887_4.peg, 556268.6.peg.2859, 556268.6.2436_3.peg, 556268.6.1389.peg